Gut microbiome atlas model msp_1712, a genome-scale metabolic model of unclassified Clostridiales 3 (metagenomic species pangenome msp_1712): subsystems with one or two reactions
The model file names no subsystems; reactions are grouped by the subsystem or pathway that their identifiers have in BiGG, VMH, KEGG or MetaCyc, so a group may be only a fragment of its pathway.

superoxide radicals degradation
- 2 O2- → O2 + H2O2 in the cytosol. Superoxide:superoxide oxidoreductase (EC 1.15.1.1), no gene assigned.

D-Alanine metabolism
- L-Alanine ⇌ D-Alanine in the cytosol. L-Alanine racemase (EC 5.1.1.1), no gene assigned.
- ATP + 2 D-Alanine → ADP + Phosphate + H+ + Ala-Ala in the cytosol. D-AlanineD-Alanine ligase (ADP-forming) (EC 6.3.2.4), no gene assigned.

S-methyl-5-thio-alpha-D-ribose 1-phosphate degradation II
- MTTL + O-Acetyl-L-homoserine → Acetate + L-Methionine + H+ in the cytosol. O-Acetyl-L-homoserine acetate-lyase (adding methanethiol) (EC 2.5.1.49, 4.2.99.10), no gene assigned.

Ubiquinone and other terpenoid-quinone biosynthesis
- 2-Oxoglutarate + L-Tyrosine ⇌ L-Glutamate + p-hydroxyphenylpyruvate in the cytosol. L-Tyrosine:2-oxoglutarate aminotransferase (EC 2.6.1.1, 2.6.1.1, 2.6.1.9, 2.6.1.5, 2.6.1.57, 2.6.1.9), no gene assigned.

sorbitol biosynthesis II
- D-Glucose + D-Fructose → Gluconolactone + Sorbitol in the cytosol. D-Glucose:D-fructose oxidoreductase (EC 1.1.99.28), no gene assigned.

beta-alanine biosynthesis II
- ATP + CoA + H+ + Propionate → PPi + AMP + Propionyl-CoA in the cytosol. Propanoate:CoA ligase (AMP-forming) (EC 6.2.1.17, 6.2.1.1), no gene assigned.

Folate biosynthesis
- ATP + L-Glutamate + Tetrahydrofolate → ADP + Phosphate + H+ + THF-L-glutamate in the cytosol. Tetrahydrofolate:L-glutamate gamma-ligase (ADP-forming) (EC 6.3.2.17), no gene assigned.
- ATP + L-Glutamate + Dihydropteroate → ADP + Phosphate + H+ + Dihydrofolate in the cytosol. 7,8-dihydropteroate:L-glutamate ligase (ADP-forming) (EC 6.3.2.12, 6.3.2.17), no gene assigned.

Toluene degradation
- H2O + NAD + p-Hydroxybenzaldehyde → NADH + 2 H+ + 4-Hydroxybenzoate in the cytosol. 4-hydroxybenzaldehyde:NAD+ oxidoreductase (EC 1.2.1.28, 1.2.1.64, 1.2.1.67), no gene assigned.

L-idonate degradation
- NADH + H+ + 5-Dehydrogluconate → NAD + GLCN in the cytosol. D-Gluconate:NAD+ 5-oxidoreductase (EC 1.1.1.69), no gene assigned.
- NADPH + H+ + 5-Dehydrogluconate → NADP + GLCN in the cytosol. D-Gluconate:NADP+ 5-oxidoreductase (EC 1.1.1.69), no gene assigned.

Carbon fixation in photosynthetic organisms
- Sedoheptulose 1,7-bisphosphate ⇌ Glycerone-phosphate + D-Erythrose4-phosphate in the cytosol. Sedoheptulose 1,7-bisphosphate D-glyceraldehyde-3-phosphate-lyase (EC 4.1.2.13), no gene assigned.

sedoheptulose bisphosphate bypass
- ATP + Sedoheptulose7-phosphate → ADP + Sedoheptulose 1,7-bisphosphate in the cytosol. ATP:Sedoheptulose 7-phosphate 1-phosphotransferase (EC 2.7.1.11), no gene assigned.

L-lysine biosynthesis I
- Pyruvate + L-Aspartate4-semialdehyde → 2 H2O + H+ + Dihydrodipicolinate in the cytosol. L-Aspartate-4-semialdehyde hydro-lyase (adding pyruvate and (EC 4.2.1.52), no gene assigned.

Cyanoamino acid metabolism
- H2O + (R)-Amygdalin → D-Glucose + (R)-Prunasin in the cytosol. amygdalin beta-glucosidase (EC 3.2.1.117), no gene assigned.
- H2O + (R)-Prunasin → D-Glucose + Mandelonitrile in the cytosol. (R)-Prunasin beta-D-glucohydrolase (EC 3.2.1.118), no gene assigned.

Tyrosine metabolism
- ATP + CoA + H+ + 4-Hydroxyphenylacetate → PPi + AMP + 4-Hydroxyphenylacetyl-CoA in the cytosol. 4-Hydroxyphenylacetate:CoA ligase (AMP-forming) (EC 6.2.1.30, 6.2.1.-), no gene assigned.
- NADH + H+ + 3,4-Dihydroxymandelaldehyde → NAD + 3,4-Dihydroxyphenylethyleneglycol in the cytosol. 3,4-Dihydroxyphenylethyleneglycol:NAD+ oxidoreductase (EC 1.1.1.1), no gene assigned.

glycocholate metabolism (bacteria)
- NADH + H+ + 3alpha,12alpha-Dihydroxy-7-oxo-5beta-cholanate → NAD + Cholate in the cytosol. 3alpha,7alpha,12alpha-Trihydroxy-5beta-cholanate:NAD+ (EC 1.1.1.159), no gene assigned.

methylglyoxal degradation VI
- NADH + H+ + D-Lactaldehyde → NAD + (R)-1,2-Propanediol in the cytosol. (R)-Propane-1,2-diol:NAD+ oxidoreductase (EC 1.1.1.77), no gene assigned.

Tryptophan metabolism
- H2O + Indole-3-acetamide → NH3 + Indoleacetate in the cytosol. Indole-3-acetamide amidohydrolase (EC 3.5.1.4), no gene assigned.

Lysine degradation
- Glycine + 4-Trimethylammoniobutanal ⇌ 3-Hydroxy-N6,N6,N6-trimethyl-L-lysine in the cytosol. 5,10-Methylenetetrahydrofolate:glycine hydroxymethyltransferase (EC 2.1.2.1, 4.1.2.-), no gene assigned.

superpathway of seleno-compound metabolism
- O-Acetyl-L-serine + Selenide ⇌ Acetate + H+ + Selenocysteine in the cytosol. O3-Acetyl-L-serine acetate-lyase (adding hydrogen sulfide) (EC 2.5.1.47), no gene assigned.

D-Arginine and D-ornithine metabolism
- H2O + NADP + 2,4-Diaminopentanoate ⇌ NADPH + NH3 + H+ + 2-Amino-4-oxopentanoate in the cytosol. D-threo-2,4-diaminopentanoate:NADP+ oxidoreductase(phosphorylating) (EC 1.2.1.12, 1.4.1.12), no gene assigned.

Lipopolysaccharide biosynthesis
- H2O + UDP-3-O-(beta-hydroxymyristoyl)-N-acetylglucosamine → Acetate + UDP-3-O-(beta-hydroxymyristoyl)-D-glucosamine in the cytosol. UDP-3-O-acetylglucosamine deacetylase (EC 3.5.1.-), no gene assigned.

lactose degradation II
- H2O + 3-Ketolactose → beta-D-Glucose + 3-Keto-beta-D-galactose in the cytosol. 3-Ketolactose galactohydrolase (EC 3.2.1.23), no gene assigned.

Phenylpropanoid biosynthesis
- H2O + beta-D-Glucosyl-2-coumarinate → D-Glucose + 2-Coumarinate in the cytosol. beta-D-Glucosyl-2-coumarinate glucohydrolase (EC 3.2.1.21), no gene assigned.

Styrene degradation
- H2O + Acrylamide → NH3 + Acrylate in the cytosol. AMID5 (EC 3.5.1.4), no gene assigned.

Aminobenzoate degradation
- H2O + Benzamide → NH3 + Benzoate in the cytosol. Acylamide aminohydrolase (EC 3.5.1.4), no gene assigned.

Biosynthesis of ansamycins
- NADH + H+ + UDP-3-ketoglucose → NAD + UDP-glucose in the cytosol. rxn04447, no gene assigned.

Naphthalene degradation
- NADH + H+ + 1-Naphthaldehyde → NAD + 1-Naphthalenemethanol in the cytosol. alcohol:NAD+ oxidoreductase (EC 1.1.1.1), no gene assigned.
- NADH + H+ + 2-Naphthaldehyde → NAD + (2-Naphthyl)methanol in the cytosol. alcohol:NAD+ oxidoreductase (EC 1.1.1.1), no gene assigned.

Metabolism of xenobiotics by cytochrome P450
- NADP + 1,2-Dihydronaphthalene-1,2-diol → NADPH + H+ + 1,2-Naphthalenediol in the cytosol. 1,2-Dihydronaphthalene-1,2-diol dehydrogenase (EC 1.3.1.20), no gene assigned.

long-chain fatty acid activation
- ATP + CoA + H+ + Myristic acid → PPi + AMP + Myristoyl-CoA in the cytosol. fatty-acid--CoA ligase (tetradecanoate) (EC 6.2.1.3), no gene assigned.

Fatty Acid Degradation
- NADH + H+ + RCHO → NAD + 1-Alcohol in the cytosol. primary_alcohol:NAD+ oxidoreductase (EC 1.1.1.1, 1.1.1.71), no gene assigned.
- NAD + Reduced rubredoxin ⇌ NADH + H+ + Oxidized rubredoxin in the cytosol. Rubredoxin:NAD+ oxidoreductase (EC 1.18.1.1, 1.18.1.4), no gene assigned.

S-adenosyl-L-methionine cycle I
- S-Ribosylhomocysteine → Homocysteine + 4-5-dihydroxy-2-3-pentanedione in the cytosol. S-(5-deoxy-D-ribos-5-yl)-L-homocysteine homocysteine-lyase (EC 4.4.1.21), no gene assigned.

Ether lipid metabolism
- Acyl-CoA + 1-Alkyl-sn-glycero-3-phosphate → CoA + 2-Acyl-1-alkyl-sn-glycero-3-phosphate in the cytosol. Acetyl-CoA:1-alkyl-sn-glycero-3-phosphate 2-O-acetyltransferase (EC 2.3.1.51), no gene assigned.

Glycosphingolipid biosynthesis - ganglio series
- H2O + GM2 → N-Acetyl-D-chondrosamine + GM3 in the cytosol. N-Acetyl-D-galactosaminyl-(N-acetylneuraminyl)-D-galactosyl-D- (EC 3.2.1.52), no gene assigned.

Penicillin and cephalosporin biosynthesis
- H2O + Penam → H+ + Penicilloic acid in the cytosol. Penicillin hydrolase (EC 3.5.2.6), no gene assigned.

UREA CYCLE
- 2 ATP + NH3 + H2CO3 → 2 ADP + Phosphate + H+ + Carbamoylphosphate in the cytosol. rxn07456 (EC 6.3.5.5), no gene assigned.

Ascorbate and aldarate metabolism
- H2O + L-Galactose 1-phosphate → Phosphate + H+ + L-Galactose in the cytosol. rxn07489 (EC 3.1.3.-), no gene assigned.

Biosynthesis of unsaturated fatty acids
- NADPH + H+ + 3-Oxostearoyl-CoA → NADP + 3-Hydroxystearoyl-CoA in the cytosol. rxn07573 (EC 1.1.1.-), no gene assigned.

enterobacterial common antigen biosynthesis
- UDP-N-acetylglucosamine + Undecaprenylphosphate ⇌ UMP + Undecaprenyl diphospho N-acetyl-glucosamine in the cytosol. UDP-N-acetylglucosamine:undecaprenylphosphate N-acetylglucosamine -1-phosphate transferase (EC 2.7.8.33), no gene assigned.

superpathway of fatty acid biosynthesis II (plant)
- NADH + H+ + (2E)-Hexadecenoyl-[acp] → NAD + Palmitoyl-ACP in the cytosol. enoyl-[acyl-carrier-protein] reductase (NADH) (n-C16:0) (EC 1.3.1.9), no gene assigned.

superpathway of branched chain amino acid biosynthesis
- NADPH + H+ + 2-Aceto-2-hydroxybutanoate → NADP + 2,3-Dihydroxy-3-methylvalerate in the cytosol. ketol-acid reductoisomerase (2-Acetolactate) (EC 1.1.1.86), no gene assigned.

superpathway of phospholipid biosynthesis I (bacteria)
- Glycerol-3-phosphate + strcoa → CoA + 1-octadecanoyl-sn-glycerol 3-phosphate in the cytosol. stearoyl-glycerol-3-phosphate O-acyltransferase (EC 2.3.1.15), no gene assigned.

Flavone and flavonol biosynthesis
- H2O + Luteolin 7-O-[beta-D-glucuronosyl-(1->2)-beta-D-glucuronide]-4'-O-beta-D- glucuronide → Glucuronate + Luteolin 7-O-beta-D-diglucuronide in the cytosol. beta-D-glucuronoside glucuronosohydrolase (EC 3.2.1.31), no gene assigned.

Chloroalkane and chloroalkene degradation
- NAD + trans-3-Chloro-2-propene-1-ol ⇌ NADH + H+ + 3-Chloroallyl aldehyde in the cytosol. trans-3-Chloro-2-propene-1-ol:NAD+ oxidoreductase (EC 1.1.1.1), no gene assigned.
- NAD + cis-3-Chloro-2-propene-1-ol ⇌ NADH + H+ + cis-3-Chloroallyl aldehyde in the cytosol. cis-3-Chloro-2-propene-1-ol:NAD+ oxidoreductase (EC 1.1.1.1), no gene assigned.

ATP biosynthesis
- ADP [cytosol] + Phosphate [cytosol] + 4 H+ [extracellularC] → H2O [cytosol] + ATP [cytosol] + 3 H+ [cytosol]. ATP synthase (four protons for one ATP) (periplasm) (EC 3.6.3.14, 7.1.2.2), no gene assigned.

L-leucine degradation I
- ADP + Phosphate + Isovaleryl-CoA → ATP + CoA + Isovaleric acid in the cytosol. 4-Methyl-2-oxopentanoate:NAD+ oxidoreductase (EC 1.2.1.25), no gene assigned.